EMBL GEMs Fructobacillus fructosus KCTC 3544 DSM 20349: Alanine and Aspartate Metabolism
Organism: Fructobacillus fructosus KCTC 3544 DSM 20349
3 reactions and 3 genes.
The model file names no subsystems; reactions are grouped by the subsystem or pathway that their identifiers have in BiGG, VMH, KEGG or MetaCyc, so a group may be only a fragment of its pathway.

- L-Alanine <-> D-Alanine in the cytosol. Alanine racemase (EC 5.1.1.1), encoded by WP_010017678.1.
- L-Asparagine + H2O -> L-Aspartate + Ammonium in the cytosol. L-asparaginase (EC 3.5.1.38), encoded by WP_010691713.1.
- 2-Oxoglutarate + L-Aspartate <-> L-Glutamate + Oxaloacetate in the cytosol. Aspartate transaminase (EC 2.6.1.1), encoded by WP_010691859.1.